[NiFe] hydrogenase maturation in Mycolicibacterium sphagni

Class: Protein modification. Proteins placed by automatic annotation (unreviewed entries).

Member. Genes: hypF (CG716_22055, A0A255DBU2)
  C-terminal L-cysteinyl-[HypE protein] + carbamoyl phosphate + ATP + H2O = C-terminal S-carboxamide-L-cysteinyl-[HypE protein] + AMP + phosphate + diphosphate + H(+) [RHEA:55636]
